AGORA2 Paeniclostridium sordellii JGS6956: Purine catabolism
Organism: Paeniclostridium sordellii JGS6956
9 reactions and 11 genes.
Reactions are grouped by the subsystem they have in other AGORA2 strains.

1. 5aizc decarboxylase (5AIZCDC), EC 4.1.1.21
   5-amino-1-(5-phospho-D-ribosyl)imidazole-4-carboxylate + H+ -> 5-amino-1-(5-phospho-D-ribosyl)imidazole + CO2  (cytoplasm)
   Genes: (Paeniclostridium_sordellii_JGS6956__.RAST.CDS.3374 and unknown gene) or Paeniclostridium_sordellii_JGS6956__.RAST.CDS.3374
   MetaNetX MNXR81638

2. Adenosine Deaminase (ADA), EC 3.5.4.4
   Adenosine + H2O + H+ -> Inosine + Ammonium  (cytoplasm)
   Genes: Paeniclostridium_sordellii_JGS6956__.RAST.CDS.909 or Paeniclostridium_sordellii_JGS6956__.RAST.CDS.429
   Rhea 24411; KEGG R01560; MetaNetX MNXR95432

3. Purine-Nucleoside Phosphorylase (Inosine) (PUNP5), EC 2.4.2.1, 2.4.2.15
   Inosine + phosphate <-> Hypoxanthine + alpha-D-Ribose 1-phosphate  (cytoplasm)
   Genes: Paeniclostridium_sordellii_JGS6956__.RAST.CDS.800 or Paeniclostridium_sordellii_JGS6956__.RAST.CDS.2370 or Paeniclostridium_sordellii_JGS6956__.RAST.CDS.1832 or Paeniclostridium_sordellii_JGS6956__.RAST.CDS.1032
   Rhea 27649; KEGG R01863; MetaNetX MNXR103347

4. Purine-Nucleoside Phosphorylase (Deoxyinosine) (PUNP6), EC 2.4.2.1, 2.4.2.4
   Deoxyinosine + phosphate <-> 2-Deoxy-D-ribose 1-phosphate + Hypoxanthine  (cytoplasm)
   Genes: Paeniclostridium_sordellii_JGS6956__.RAST.CDS.1832 or Paeniclostridium_sordellii_JGS6956__.RAST.CDS.2370 or Paeniclostridium_sordellii_JGS6956__.RAST.CDS.1032 or Paeniclostridium_sordellii_JGS6956__.RAST.CDS.800
   Rhea 27753; KEGG R02748; MetaNetX MNXR103348

5. Purine-Nucleoside Phosphorylase (Deoxyadenosine) (PUNP2), EC 2.4.2.1
   2-deoxyadenosine + phosphate <-> 2-Deoxy-D-ribose 1-phosphate + Adenine  (cytoplasm)
   Genes: Paeniclostridium_sordellii_JGS6956__.RAST.CDS.1832 or Paeniclostridium_sordellii_JGS6956__.RAST.CDS.2370 or Paeniclostridium_sordellii_JGS6956__.RAST.CDS.1032 or Paeniclostridium_sordellii_JGS6956__.RAST.CDS.800
   Rhea 27745; KEGG R02557; MetaNetX MNXR103344

6. Purine-Nucleoside Phosphorylase (Deoxyguanosine) (PUNP4), EC 2.4.2.1, 2.4.2.4
   Deoxyguanosine + phosphate <-> 2-Deoxy-D-ribose 1-phosphate + Guanine  (cytoplasm)
   Genes: Paeniclostridium_sordellii_JGS6956__.RAST.CDS.800 or Paeniclostridium_sordellii_JGS6956__.RAST.CDS.2370 or Paeniclostridium_sordellii_JGS6956__.RAST.CDS.1832 or Paeniclostridium_sordellii_JGS6956__.RAST.CDS.1032
   Rhea 27741; KEGG R01969; MetaNetX MNXR103346

7. Guanine Deaminase (GUAD), EC 3.5.4.3
   Guanine + H2O + H+ -> Ammonium + Xanthine  (cytoplasm)
   Genes: Paeniclostridium_sordellii_JGS6956__.RAST.CDS.2581
   Rhea 14668; KEGG R01676; MetaNetX MNXR100464

8. Xanthine phosphoribosyltransferase, reversible (XPPTr), EC 2.4.2.22, 2.4.2.8
   Diphosphate + Xanthosine 5-phosphate <-> 5-Phospho-alpha-D-ribose 1-diphosphate + Xanthine  (cytoplasm)
   Genes: Paeniclostridium_sordellii_JGS6956__.RAST.CDS.2516 or Paeniclostridium_sordellii_JGS6956__.RAST.CDS.2929 or Paeniclostridium_sordellii_JGS6956__.RAST.CDS.2816
   MetaNetX MNXR70076

9. Purine-Nucleoside Phosphorylase (Guanosine) (PUNP3), EC 2.4.2.1, 2.4.2.15
   Guanosine + phosphate <-> Guanine + alpha-D-Ribose 1-phosphate  (cytoplasm)
   Genes: Paeniclostridium_sordellii_JGS6956__.RAST.CDS.1832 or Paeniclostridium_sordellii_JGS6956__.RAST.CDS.2370 or Paeniclostridium_sordellii_JGS6956__.RAST.CDS.1032 or Paeniclostridium_sordellii_JGS6956__.RAST.CDS.800
   Rhea 13236; KEGG R02147; MetaNetX MNXR103345